Protein ubiquitination in Spheniscus mendiculus

Class: Protein modification. Proteins placed by automatic annotation (unreviewed entries).

Member: small monomeric GTPase (EC 3.6.5.2). Genes: RAB40B (FQV24_0013241, A0A8J4IH55), Rab40c (FQV24_0003319, A0A8J4MKK8)
  GTP + H2O = GDP + phosphate + H(+) [RHEA:19669]
Member: non-specific serine/threonine protein kinase (EC 2.7.11.1). Genes: DCAF1 (FQV24_0009457, A0A8J4I1S4)
  L-threonyl-[protein] + ATP = O-phospho-L-threonyl-[protein] + ADP + H(+) [RHEA:46608]
  L-seryl-[protein] + ATP = O-phospho-L-seryl-[protein] + ADP + H(+) [RHEA:17989]
Other members. Genes: FQV24_0015297 (A0A8J4I131), RAD18 (FQV24_0007916, A0A8J4I3A0), FBXO43 (FQV24_0005279, A0A8J4I3D9), ASB5 (FQV24_0010337, A0A8J4I3R5), CBLL1 (FQV24_0013426, A0A8J4I3S5), MIB2 (FQV24_0009112, A0A8J4I415), SIAH2 (FQV24_0008197, A0A8J4I494), SOCS6 (FQV24_0013169, A0A8J4I5F0), MIB1 (FQV24_0006400, A0A8J4I5K9), UBE4B (FQV24_0011727, A0A8J4I638), Spsb3 (FQV24_0003171, A0A8J4I663), WSB2 (FQV24_0000066, A0A8J4I707), NMI_0 (FQV24_0016105, A0A8J4I750), Asb10 (FQV24_0001905, A0A8J4I7D9), FBXO31 (FQV24_0009520, A0A8J4I7G2), FQV24_0011488 (A0A8J4I7P5), ASB15 (FQV24_0008546, A0A8J4I7X6), MKRN1 (FQV24_0006106, A0A8J4I8D0), ZNRF3 (FQV24_0003906, A0A8J4I8M8), RNF20 (FQV24_0015911, A0A8J4I8R9), HECTD1 (FQV24_0013290, A0A8J4I8T1), KLHL3 (FQV24_0014651, A0A8J4I8Y1), FQV24_0005725 (A0A8J4I9N9), ASB7 (FQV24_0011086, A0A8J4IAC6), FBXO5 (FQV24_0011967, A0A8J4IAT2), SOCS4 (FQV24_0006755, A0A8J4IAU9), SMURF1 (FQV24_0006910, A0A8J4IB37), CISH (FQV24_0010804, A0A8J4IBJ6), Cbl (FQV24_0009746, A0A8J4IC04), SOCS3 (FQV24_0001255, A0A8J4ICB9), Anapc2 (FQV24_0005423, A0A8J4ICF5), LTN1_0 (FQV24_0001661, A0A8J4ICJ9), LTN1_1 (FQV24_0001660, A0A8J4IDN0), Rnf2 (FQV24_0003423, A0A8J4IDS7), MYLIP (FQV24_0001654, A0A8J4IDV2), DTX2 (FQV24_0001065, A0A8J4IDZ9), Uhrf2_1 (FQV24_0001522, A0A8J4IE90), CUL2 (FQV24_0005074, A0A8J4IEF1), ASB1 (FQV24_0008818, A0A8J4IF79), DTX4 (FQV24_0005396, A0A8J4IFF9), Klhl15 (FQV24_0013104, A0A8J4IG34), UBR1 (FQV24_0005639, A0A8J4IGH0), KLHL36 (FQV24_0009833, A0A8J4IH38), HECW1 (FQV24_0011606, A0A8J4IHH8), Klhl21 (FQV24_0006896, A0A8J4IHM5), SH3RF3 (FQV24_0013675, A0A8J4IHV6), Cul3 (FQV24_0010640, A0A8J4IHZ2), WSB1 (FQV24_0013155, A0A8J4IJ51), TRIP12 (FQV24_0002926, A0A8J4IJ91), Siah1 (FQV24_0008549, A0A8J4IJH6), Spsb1 (FQV24_0011250, A0A8J4IJH8), ASB4 (FQV24_0011890, A0A8J4IK18), KLHL17 (FQV24_0013320, A0A8J4IL71), DDB1 (FQV24_0000517, A0A8J4ILF9), Tiparp (FQV24_0003714, A0A8J4ILM6), DTX3L (FQV24_0014585, A0A8J4IMA2), ASB3 (FQV24_0007748, A0A8J4IMS4), CUL5 (FQV24_0010205, A0A8J4IMW2), CBLB (FQV24_0009660, A0A8J4INL7), CUL4B (FQV24_0013927, A0A8J4INQ7), KCTD21 (FQV24_0004073, A0A8J4INR8), UBAC1 (FQV24_0011405, A0A8J4IPU1), NEURL2 (FQV24_0000876, A0A8J4IPZ7), Asb2 (FQV24_0009423, A0A8J4IQX2), UHRF1 (FQV24_0003010, A0A8J4IRA6), rbck1 (FQV24_0015642, A0A8J4IRL4), KLHL25 (FQV24_0008026, A0A8J4IS47), SPOP (FQV24_0009125, A0A8J4ISV3), Asb9 (FQV24_0003630, A0A8J4IT43), ASB6 (FQV24_0000984, A0A8J4IUI5), ASB11 (FQV24_0003631, A0A8J4IUV7), FQV24_0014179 (A0A8J4IUZ9), SH3RF1 (FQV24_0011637, A0A8J4IV17), Asb13 (FQV24_0010528, A0A8J4MI11), KLHL22 (FQV24_0011010, A0A8J4MI70), ANAPC16 (FQV24_0007400, A0A8J4MIQ3), FQV24_0001977 (A0A8J4MIT1), Asb12 (FQV24_0004846, A0A8J4MIW6), SOCS5 (FQV24_0014684, A0A8J4MJ11), SOCS1_1 (FQV24_0009984, A0A8J4MKW0), MARCH4 (FQV24_0005813, A0A8J4ML25), dtx1 (FQV24_0001081, A0A8J4MLQ6), Dtx3l (FQV24_0016104, A0A8J4MLS9), UBE4A (FQV24_0000551, A0A8J4MMG1), FQV24_0007452 (A0A8J4MMN1), RNF43 (FQV24_0008068, A0A8J4MMT8), NEDD4L (FQV24_0006335, A0A8J4MN76), ASB14 (FQV24_0008472, A0A8J4MPF6), PRKN (FQV24_0009274, A0A8J4MQ64), ASB18 (FQV24_0005843, A0A8J4MSR3), MARCH11 (FQV24_0013548, A0A8J4MSX3), FBXO25 (FQV24_0012696, A0A8J4MTE7), FQV24_0013496 (A0A8J4MTT7), TRAF6 (FQV24_0003385, A0A8J4MU11), FQV24_0005981 (A0A8J4MUM7), FBXO32 (FQV24_0002201, A0A8J4MV79), Uhrf2_0 (FQV24_0000777, A0A8J4MVI1), SOCS7 (FQV24_0002038, A0A8J4MVP7), Cul1 (FQV24_0006095, A0A8J4MWC0), UBA6 (FQV24_0003942, A0A8J4MWX2), NEDD4 (FQV24_0006465, A0A8J4MWY4), FQV24_0009326 (A0A8J4MXE7)
